Pyruvate fermentation to lactate in Athene cunicularia

Class: Fermentation. Proteins placed by automatic annotation (unreviewed entries).

Sub-pathway: (S)-lactate from pyruvate
Step 1 of 1: L-lactate dehydrogenase (EC 1.1.1.27). Genes: LOC113480994 (A0A663M5S7), LDHB (A0A663MS77)
  (S)-lactate + NAD(+) = pyruvate + NADH + H(+) [RHEA:23444]
